Organism: Candidatus Accumulibacter cognatus. Proteins placed by automatic annotation (unreviewed entries).

Sub-pathway: AMP from IMP
Step 1 of 2: adenylosuccinate synthase (EC 6.3.4.4). Genes: purA_2 (AW06_003222, A0A080M5J1), purA_1 (AW06_002483, A0A080M7I2)
  IMP + L-aspartate + GTP = N(6)-(1,2-dicarboxyethyl)-AMP + GDP + phosphate + 2 H(+) [RHEA:15753]
Step 2 of 2: adenylosuccinate lyase (EC 4.3.2.2). Genes: purB (AW06_001080, A0A080M9Q3)
  N(6)-(1,2-dicarboxyethyl)-AMP = fumarate + AMP [RHEA:16853]
  (2S)-2-[5-amino-1-(5-phospho-beta-D-ribosyl)imidazole-4-carboxamido]succinate = 5-amino-1-(5-phospho-beta-D-ribosyl)imidazole-4-carboxamide + fumarate [RHEA:23920]

Pathway: AMP biosynthesis via de novo pathway (purine metabolism) in Candidatus Accumulibacter cognatus.
